Organism: Mus musculus
Source: Rat Genome Database disease ontology annotations
Evidence codes: ISO sequence orthology

Genes annotated directly (1):
- Kcnj2 (potassium inwardly-rectifying channel, subfamily J, member 2): ISO PMID:12045162

Further genes annotated to more specific terms (7):
Cacna1s, Clcn1, H2-M2, H2-Q4, Kcne3, Scn4a, Slc25a26

Disease: familial periodic paralysis
A metal metabolism disorder that is characterized by episodes of muscle paralysis in which the affected muscles become flaccid and the deep tendon reflexes disappear. Between the episodes the affected muscles usually work normally, and that are caused by mutations in genes involved in the sodium and calcium channels in nerve cells.
Identifier: DOID:1029
Synonyms: familial periodic paralyses; normokalemic periodic paralyses; normokalemic periodic paralysis
Parent terms: is a muscular disease; is a metal metabolism disorder
Child terms with annotated genes: hyperkalemic periodic paralysis (2); hypokalemic periodic paralysis (7); Normokalemic Periodic Paralysis, Potassium-Sensitive (1)
